Organism: Dianthus caryophyllus
Source: PlantRegMap (part 1 of 3)
Method: promoter scan with the factor's binding motif, no further support

Genes with the motif in their promoter (7742):
Dca100, Dca10005, Dca10021, Dca10023, Dca10041, Dca10046, Dca10047, Dca10051, Dca10053, Dca10063, Dca10064, Dca10071, Dca10073, Dca10074, Dca10081, Dca10088, Dca1009, Dca10090, Dca10103, Dca10108, Dca10125, Dca1013, Dca10143, Dca10156, Dca10159,
Dca10184, Dca10191, Dca10202, Dca10209, Dca10227, Dca10245, Dca10256, Dca1026, Dca10268, Dca10271, Dca10272, Dca10280, Dca10286, Dca10295, Dca10311, Dca10313, Dca1032, Dca10332, Dca10333, Dca10344, Dca10345, Dca10349, Dca10352, Dca10356, Dca10373,
Dca10375, Dca10387, Dca10388, Dca10400, Dca10403, Dca10412, Dca10414, Dca10427, Dca10438, Dca10441, Dca10465, Dca10470, Dca10479, Dca10480, Dca10481, Dca10482, Dca10484, Dca10490, Dca10506, Dca1051, Dca10520, Dca10561, Dca10563, Dca10577, Dca10589,
Dca10590, Dca10594, Dca106, Dca10604, Dca10605, Dca10609, Dca1064, Dca10643, Dca10655, Dca10656, Dca10664, Dca10665, Dca10689, Dca10691, Dca10709, Dca10728, Dca10730, Dca10735, Dca10739, Dca1075, Dca10751, Dca10776, Dca10784, Dca10790, Dca10799,
Dca108, Dca10801, Dca10812, Dca10829, Dca10835, Dca10839, Dca10852, Dca10864, Dca10867, Dca10879, Dca10880, Dca10897, Dca10898, Dca10902, Dca1093, Dca10946, Dca10947, Dca10950, Dca10953, Dca10971, Dca10978, Dca10987, Dca11015, Dca11023, Dca11027,
Dca11028, Dca11036, Dca11043, Dca11060, Dca11061, Dca11073, Dca11091, Dca11096, Dca111, Dca11105, Dca11111, Dca11112, Dca11115, Dca11143, Dca11153, Dca11156, Dca11168, Dca11171, Dca11180, Dca11183, Dca11186, Dca11189, Dca11195, Dca11196, Dca11208,
Dca11214, Dca11222, Dca11227, Dca11232, Dca11240, Dca11242, Dca11247, Dca11248, Dca1126, Dca11260, Dca11263, Dca11269, Dca11273, Dca11281, Dca11294, Dca11295, Dca11308, Dca11309, Dca11310, Dca11316, Dca11331, Dca11341, Dca11370, Dca11371, Dca11381,
Dca1140, Dca11420, Dca11429, Dca1143, Dca11432, Dca11436, Dca11456, Dca11480, Dca11485, Dca11514, Dca11532, Dca11538, Dca11540, Dca11547, Dca1155, Dca11558, Dca11559, Dca11561, Dca11596, Dca1160, Dca11612, Dca11614, Dca11615, Dca11617, Dca11618,
Dca11621, Dca1163, Dca11632, Dca11635, Dca11638, Dca1165, Dca11654, Dca1166, Dca11666, Dca11674, Dca11675, Dca11678, Dca11687, Dca11700, Dca11705, Dca11710, Dca11713, Dca11722, Dca11727, Dca11739, Dca11750, Dca11755, Dca1176, Dca11763, Dca11766,
Dca1178, Dca11797, Dca11798, Dca118, Dca11810, Dca11811, Dca1182, Dca11828, Dca11835, Dca11842, Dca11861, Dca11864, Dca11872, Dca11885, Dca11889, Dca11893, Dca11898, Dca11919, Dca11940, Dca11942, Dca11952, Dca11958, Dca11964, Dca11990, Dca11993,
Dca11999, Dca120, Dca12004, Dca12005, Dca12033, Dca12036, Dca12040, Dca1205, Dca12050, Dca12052, Dca12059, Dca12061, Dca12074, Dca12076, Dca12085, Dca12096, Dca12101, Dca12104, Dca12108, Dca12111, Dca12129, Dca12137, Dca12141, Dca12143, Dca12147,
Dca12151, Dca12153, Dca12162, Dca12166, Dca12168, Dca12171, Dca12189, Dca1219, Dca12203, Dca12207, Dca12212, Dca12213, Dca12234, Dca1225, Dca12251, Dca12261, Dca12269, Dca12272, Dca12274, Dca12283, Dca12291, Dca12296, Dca12298, Dca12300, Dca12328,
Dca1233, Dca12333, Dca1234, Dca12362, Dca12388, Dca12390, Dca12395, Dca12402, Dca12414, Dca12415, Dca12416, Dca12418, Dca12423, Dca12431, Dca12437, Dca12439, Dca12440, Dca12442, Dca12452, Dca12453, Dca12454, Dca12463, Dca12475, Dca12476, Dca12480,
Dca12483, Dca12490, Dca12491, Dca12498, Dca12506, Dca12510, Dca12511, Dca12515, Dca12528, Dca12537, Dca1255, Dca12555, Dca12565, Dca12567, Dca12585, Dca126, Dca12601, Dca12607, Dca12608, Dca12609, Dca12616, Dca12618, Dca12621, Dca12624, Dca12641,
Dca12642, Dca12646, Dca12648, Dca12660, Dca127, Dca12700, Dca12704, Dca12705, Dca12706, Dca1271, Dca12710, Dca1273, Dca12737, Dca12741, Dca12760, Dca12762, Dca12763, Dca12767, Dca12770, Dca12772, Dca1278, Dca12781, Dca12792, Dca12795, Dca12797,
Dca12801, Dca12802, Dca12806, Dca12807, Dca12821, Dca12822, Dca12846, Dca12849, Dca12850, Dca12855, Dca12862, Dca12887, Dca12888, Dca12890, Dca12893, Dca12910, Dca12917, Dca1292, Dca12920, Dca12933, Dca12936, Dca12965, Dca12968, Dca12969, Dca12977,
Dca12982, Dca12986, Dca13002, Dca13054, Dca13071, Dca13078, Dca13084, Dca13090, Dca13093, Dca13101, Dca13118, Dca13126, Dca13134, Dca13139, Dca13153, Dca13160, Dca13180, Dca13185, Dca13188, Dca13191, Dca13193, Dca13195, Dca13196, Dca13197, Dca13199,
Dca13210, Dca13257, Dca13269, Dca13282, Dca13289, Dca13292, Dca13304, Dca13323, Dca13325, Dca13336, Dca13338, Dca13339, Dca13341, Dca13343, Dca13345, Dca13348, Dca13374, Dca13377, Dca13385, Dca13410, Dca13417, Dca13428, Dca13429, Dca13452, Dca13460,
Dca13467, Dca13479, Dca135, Dca13506, Dca13507, Dca13508, Dca13510, Dca13525, Dca13526, Dca13530, Dca13537, Dca13546, Dca13547, Dca13548, Dca13549, Dca1355, Dca13550, Dca13552, Dca13570, Dca13579, Dca13582, Dca13586, Dca13587, Dca13593, Dca13597,
Dca1360, Dca13602, Dca13606, Dca13630, Dca13633, Dca13646, Dca13648, Dca1365, Dca13659, Dca13666, Dca13670, Dca13671, Dca13683, Dca13689, Dca13698, Dca13701, Dca13708, Dca13709, Dca13715, Dca13717, Dca13724, Dca13726, Dca13730, Dca13733, Dca13739,
Dca13742, Dca13753, Dca13767, Dca13772, Dca13774, Dca13778, Dca13783, Dca13793, Dca13806, Dca13837, Dca1385, Dca13854, Dca13856, Dca13857, Dca13858, Dca13862, Dca1388, Dca13880, Dca13897, Dca1390, Dca13900, Dca1391, Dca1392, Dca13931, Dca13935,
Dca13936, Dca13937, Dca13949, Dca1395, Dca13953, Dca1397, Dca13984, Dca13985, Dca13997, Dca13998, Dca140, Dca14010, Dca14012, Dca14016, Dca14017, Dca14023, Dca14042, Dca14064, Dca14065, Dca14070, Dca14083, Dca14099, Dca14103, Dca14108, Dca14124,
Dca14149, Dca14151, Dca14159, Dca14170, Dca14173, Dca14175, Dca14184, Dca1419, Dca14190, Dca14192, Dca14193, Dca14196, Dca14201, Dca14209, Dca14229, Dca14230, Dca14238, Dca14240, Dca14254, Dca14258, Dca1426, Dca14271, Dca14276, Dca14301, Dca14302,
Dca14325, Dca14338, Dca14356, Dca14363, Dca14368, Dca14377, Dca1439, Dca14398, Dca14427, Dca14430, Dca14435, Dca1444, Dca14462, Dca14476, Dca14480, Dca14507, Dca14508, Dca14509, Dca14510, Dca14513, Dca14519, Dca14521, Dca1453, Dca14534, Dca14538,
Dca14542, Dca14547, Dca14576, Dca14582, Dca1461, Dca14618, Dca1462, Dca14632, Dca14633, Dca14638, Dca1464, Dca14644, Dca14649, Dca14671, Dca14677, Dca1468, Dca14689, Dca14690, Dca14698, Dca14706, Dca14707, Dca14709, Dca14720, Dca14726, Dca14727,
Dca14729, Dca1475, Dca14759, Dca14767, Dca14771, Dca14778, Dca14791, Dca1480, Dca14802, Dca14810, Dca14816, Dca14823, Dca1483, Dca14834, Dca14850, Dca14854, Dca1486, Dca14862, Dca14865, Dca14866, Dca14877, Dca14880, Dca14883, Dca14902, Dca14905,
Dca14918, Dca14941, Dca14946, Dca14948, Dca14956, Dca14977, Dca14979, Dca14989, Dca14994, Dca14996, Dca15009, Dca15027, Dca15066, Dca15089, Dca15098, Dca15101, Dca15112, Dca15114, Dca15125, Dca15126, Dca15129, Dca15131, Dca15132, Dca15136, Dca15143,
Dca15145, Dca15161, Dca15162, Dca15176, Dca15181, Dca15188, Dca1520, Dca15204, Dca15205, Dca15206, Dca15212, Dca15214, Dca15215, Dca1522, Dca15265, Dca15266, Dca15270, Dca15278, Dca15288, Dca15291, Dca15298, Dca15309, Dca15313, Dca15318, Dca15324,
Dca15325, Dca15330, Dca15335, Dca15340, Dca15368, Dca1537, Dca15380, Dca15384, Dca15399, Dca15422, Dca15432, Dca15433, Dca15453, Dca15454, Dca15481, Dca15483, Dca15484, Dca15485, Dca15487, Dca15489, Dca15490, Dca15492, Dca15499, Dca15503, Dca15508,
Dca15525, Dca15533, Dca15537, Dca15543, Dca15546, Dca15548, Dca15550, Dca15553, Dca1556, Dca15563, Dca15566, Dca15568, Dca15572, Dca15581, Dca15587, Dca1560, Dca15604, Dca15608, Dca1561, Dca15611, Dca15621, Dca15627, Dca15637, Dca15638, Dca15640,
Dca15658, Dca15669, Dca15687, Dca15700, Dca15710, Dca15725, Dca15729, Dca15730, Dca15744, Dca1575, Dca15751, Dca1576, Dca15761, Dca15768, Dca15777, Dca15781, Dca15794, Dca15805, Dca15806, Dca15807, Dca15808, Dca15809, Dca15810, Dca1583, Dca15833,
Dca15842, Dca1585, Dca15850, Dca15862, Dca15872, Dca15875, Dca15882, Dca15889, Dca15895, Dca15902, Dca15905, Dca15906, Dca15907, Dca15922, Dca15969, Dca15974, Dca15978, Dca15981, Dca16002, Dca16004, Dca16006, Dca16012, Dca16017, Dca16018, Dca1602,
Dca16028, Dca1603, Dca16034, Dca16036, Dca1604, Dca16046, Dca16047, Dca16048, Dca16049, Dca16054, Dca16077, Dca16079, Dca16081, Dca16112, Dca16121, Dca16133, Dca16135, Dca16140, Dca16147, Dca16174, Dca16183, Dca16194, Dca16197, Dca16199, Dca16210,
Dca16212, Dca16220, Dca16222, Dca16223, Dca16228, Dca16234, Dca16239, Dca16244, Dca1625, Dca16254, Dca16266, Dca16268, Dca16271, Dca16274, Dca16276, Dca16306, Dca16321, Dca16323, Dca16332, Dca16335, Dca16342, Dca1635, Dca16350, Dca16351, Dca16368,
Dca16377, Dca1638, Dca16390, Dca16393, Dca16399, Dca16409, Dca16416, Dca16417, Dca16418, Dca16422, Dca16431, Dca16442, Dca16452, Dca16456, Dca16466, Dca16470, Dca1649, Dca165, Dca16502, Dca16504, Dca16524, Dca16527, Dca16537, Dca16538, Dca16539,
Dca16540, Dca16548, Dca1655, Dca1656, Dca16564, Dca16602, Dca16613, Dca16623, Dca16624, Dca16630, Dca1664, Dca16660, Dca16703, Dca16721, Dca1673, Dca16730, Dca16733, Dca16747, Dca16753, Dca16760, Dca16761, Dca16765, Dca1677, Dca16776, Dca16781,
Dca16783, Dca16784, Dca16793, Dca16795, Dca16796, Dca1680, Dca16803, Dca16808, Dca16815, Dca16829, Dca16834, Dca16838, Dca16847, Dca1686, Dca16864, Dca16871, Dca16872, Dca16877, Dca16886, Dca16906, Dca16909, Dca16926, Dca16934, Dca16936, Dca16938,
Dca16945, Dca16951, Dca16955, Dca16973, Dca16983, Dca16985, Dca16992, Dca16999, Dca17010, Dca17011, Dca17021, Dca17023, Dca17026, Dca17030, Dca17051, Dca17053, Dca17054, Dca17055, Dca17061, Dca17073, Dca17106, Dca17107, Dca17109, Dca17113, Dca17115,
Dca17129, Dca17131, Dca17134, Dca17140, Dca17152, Dca17159, Dca17161, Dca1717, Dca17208, Dca17210, Dca17213, Dca17217, Dca17218, Dca17235, Dca17237, Dca17239, Dca17254, Dca17259, Dca17278, Dca1728, Dca17302, Dca1731, Dca17310, Dca17313, Dca17329,
Dca17334, Dca17341, Dca17349, Dca1736, Dca17363, Dca17368, Dca17374, Dca17376, Dca17380, Dca17386, Dca17392, Dca17412, Dca17429, Dca1743, Dca17431, Dca17437, Dca17449, Dca17460, Dca17463, Dca17482, Dca17497, Dca17512, Dca17515, Dca17520, Dca17532,
Dca17539, Dca17543, Dca17555, Dca17561, Dca17572, Dca17577, Dca17591, Dca17592, Dca17597, Dca17598, Dca176, Dca1760, Dca17606, Dca17614, Dca17644, Dca17659, Dca17668, Dca17674, Dca17679, Dca1768, Dca17686, Dca17692, Dca1770, Dca17712, Dca17713,
Dca17733, Dca17744, Dca1775, Dca17751, Dca17762, Dca17784, Dca17790, Dca17796, Dca17802, Dca17813, Dca17818, Dca17819, Dca1783, Dca17830, Dca17836, Dca17839, Dca17845, Dca17850, Dca17872, Dca17879, Dca17885, Dca1789, Dca17902, Dca17923, Dca17924,
Dca17949, Dca17954, Dca17964, Dca17969, Dca17984, Dca17992, Dca17996, Dca18000, Dca18032, Dca18038, Dca18041, Dca18059, Dca18061, Dca18065, Dca1808, Dca18083, Dca18087, Dca18093, Dca18095, Dca18100, Dca18107, Dca18118, Dca18136, Dca18137, Dca1814,
Dca18142, Dca18153, Dca18176, Dca18207, Dca18208, Dca18215, Dca18219, Dca18223, Dca18240, Dca18249, Dca18266, Dca18293, Dca18295, Dca1831, Dca18321, Dca18332, Dca18342, Dca18344, Dca18348, Dca18355, Dca18359, Dca18371, Dca18374, Dca1838, Dca18389,
Dca18398, Dca18408, Dca18411, Dca18417, Dca18418, Dca18423, Dca18428, Dca18434, Dca18439, Dca18443, Dca18445, Dca18464, Dca18487, Dca18506, Dca18508, Dca18509, Dca18519, Dca18522, Dca18531, Dca1854, Dca18543, Dca18550, Dca1856, Dca18588, Dca18590,
Dca18592, Dca18617, Dca18625, Dca18633, Dca1864, Dca18663, Dca18680, Dca18683, Dca18684, Dca18685, Dca187, Dca18700, Dca18714, Dca18723, Dca18732, Dca18744, Dca18767, Dca18769, Dca18774, Dca18778, Dca18780, Dca18781, Dca18782, Dca18783, Dca1880,
Dca18809, Dca18814, Dca18816, Dca18817, Dca18818, Dca18819, Dca18822, Dca18825, Dca18843, Dca18845, Dca18866, Dca18867, Dca18868, Dca18871, Dca18875, Dca18890, Dca18903, Dca1891, Dca18940, Dca18941, Dca18952, Dca18957, Dca18959, Dca18986, Dca1899,
Dca18990, Dca19046, Dca19048, Dca19053, Dca19057, Dca1906, Dca19068, Dca1907, Dca19070, Dca19079, Dca19083, Dca19085, Dca19099, Dca19100, Dca19104, Dca19108, Dca19112, Dca19119, Dca1912, Dca19122, Dca19137, Dca1914, Dca19147, Dca19150, Dca19168,
Dca19170, Dca19174, Dca19176, Dca19179, Dca19191, Dca19216, Dca19223, Dca19228, Dca19230, Dca19234, Dca19235, Dca19236, Dca19237, Dca19238, Dca19240, Dca19244, Dca19259, Dca19263, Dca19265, Dca19267, Dca19268, Dca19269, Dca1927, Dca19276, Dca19278,
Dca19288, Dca19289, Dca19293, Dca19298, Dca19299, Dca19306, Dca19315, Dca19330, Dca19350, Dca19366, Dca19369, Dca1938, Dca19396, Dca19398, Dca19400, Dca19407, Dca19417, Dca19419, Dca19426, Dca19428, Dca1943, Dca19439, Dca19471, Dca19491, Dca19496,
Dca19501, Dca19502, Dca19503, Dca19529, Dca19533, Dca1954, Dca19545, Dca19546, Dca19547, Dca19549, Dca19561, Dca19562, Dca19566, Dca19567, Dca19573, Dca19575, Dca19595, Dca19597, Dca19607, Dca19611, Dca19613, Dca19614, Dca19617, Dca19618, Dca19621,
Dca19627, Dca19629, Dca19642, Dca19654, Dca19658, Dca19660, Dca19663, Dca19674, Dca19698, Dca19716, Dca19726, Dca19729, Dca1974, Dca19744, Dca19769, Dca19776, Dca19785, Dca19789, Dca19790, Dca19793, Dca19797, Dca19798, Dca198, Dca19806, Dca19809,
Dca19811, Dca19813, Dca19816, Dca19820, Dca19821, Dca19829, Dca19849, Dca19853, Dca19854, Dca19863, Dca19870, Dca19877, Dca19883, Dca19898, Dca19910, Dca1992, Dca19920, Dca19928, Dca19958, Dca19959, Dca19963, Dca19973, Dca19982, Dca19994, Dca19995,
Dca20, Dca20016, Dca20022, Dca20029, Dca20031, Dca20038, Dca20044, Dca20045, Dca20048, Dca20049, Dca2005, Dca20054, Dca20055, Dca20058, Dca20068, Dca2007, Dca20089, Dca20092, Dca201, Dca20111, Dca20129, Dca20138, Dca20147, Dca20154, Dca20158,
Dca20165, Dca20170, Dca20171, Dca20174, Dca20179, Dca20187, Dca20188, Dca20190, Dca2020, Dca2022, Dca20224, Dca20238, Dca20239, Dca20248, Dca20251, Dca2026, Dca20269, Dca2027, Dca20270, Dca20271, Dca20273, Dca20280, Dca20289, Dca20291, Dca20294,
Dca20298, Dca20314, Dca20316, Dca20329, Dca20330, Dca20337, Dca20340, Dca20346, Dca20359, Dca20361, Dca20382, Dca20388, Dca204, Dca20401, Dca20417, Dca20428, Dca20437, Dca2044, Dca20447, Dca20456, Dca20459, Dca2046, Dca20466, Dca20475, Dca20476,
Dca20479, Dca20496, Dca20506, Dca20513, Dca20518, Dca20519, Dca20521, Dca20528, Dca20534, Dca20543, Dca20545, Dca20557, Dca20576, Dca20593, Dca20597, Dca206, Dca20603, Dca20618, Dca20622, Dca20623, Dca20624, Dca20626, Dca20660, Dca20666, Dca2067,
Dca20676, Dca20685, Dca20688, Dca207, Dca20704, Dca20707, Dca20709, Dca20714, Dca20716, Dca20718, Dca20725, Dca20726, Dca20734, Dca20741, Dca20750, Dca20754, Dca20761, Dca20775, Dca20779, Dca20785, Dca20799, Dca208, Dca20810, Dca2084, Dca20845,
Dca20848, Dca20849, Dca20852, Dca2086, Dca20864, Dca20875, Dca20880, Dca20882, Dca20883, Dca20884, Dca20885, Dca20891, Dca20892, Dca20905, Dca20915, Dca20927, Dca20941, Dca2095, Dca2096, Dca20961, Dca20990, Dca21006, Dca21007, Dca21035, Dca21036,
Dca21040, Dca21041, Dca21047, Dca21061, Dca21066, Dca21081, Dca21083, Dca2109, Dca21097, Dca21105, Dca21106, Dca21114, Dca21137, Dca21140, Dca21149, Dca21152, Dca21161, Dca21167, Dca21187, Dca21223, Dca21229, Dca21236, Dca21246, Dca21247, Dca21261,
Dca21264, Dca21294, Dca21295, Dca21296, Dca21303, Dca21314, Dca21318, Dca21329, Dca21340, Dca21357, Dca21371, Dca21372, Dca21382, Dca21385, Dca21386, Dca21388, Dca21389, Dca21398, Dca214, Dca21409, Dca21427, Dca21441, Dca21443, Dca21465, Dca21466,
Dca21477, Dca21478, Dca21481, Dca21482, Dca21485, Dca21491, Dca21497, Dca21501, Dca21511, Dca21512, Dca21521, Dca21544, Dca21545, Dca21563, Dca21566, Dca21568, Dca21592, Dca21595, Dca21596, Dca21611, Dca21618, Dca21635, Dca21638, Dca21639, Dca21643,
Dca21663, Dca21665, Dca21670, Dca21673, Dca21693, Dca21702, Dca21703, Dca21705, Dca2171, Dca21710, Dca21712, Dca21739, Dca21746, Dca21748, Dca21754, Dca21756, Dca21758, Dca21759, Dca21766, Dca21768, Dca21775, Dca21790, Dca21796, Dca21809, Dca2181,
Dca21822, Dca21825, Dca21826, Dca21839, Dca21843, Dca21848, Dca21866, Dca21868, Dca21871, Dca21889, Dca21890, Dca21928, Dca21932, Dca21936, Dca21959, Dca21968, Dca21979, Dca21981, Dca21987, Dca2199, Dca22002, Dca22007, Dca22023, Dca22035, Dca22051,
Dca22052, Dca22064, Dca22068, Dca22073, Dca22075, Dca22086, Dca22100, Dca22104, Dca22105, Dca22109, Dca22123, Dca22126, Dca22131, Dca22132, Dca2214, Dca22143, Dca22149, Dca22156, Dca22161, Dca22164, Dca22171, Dca22181, Dca22187, Dca22191, Dca222,
Dca22208, Dca22211, Dca22231, Dca22233, Dca22234, Dca22238, Dca22246, Dca22261, Dca22268, Dca2227, Dca22275, Dca22276, Dca2228, Dca22311, Dca22325, Dca22335, Dca22337, Dca22357, Dca22366, Dca22367, Dca22372, Dca22376, Dca22379, Dca22382, Dca22399,
Dca22400, Dca22401, Dca22416, Dca22417, Dca22423, Dca22430, Dca22439, Dca22443, Dca22450, Dca22452, Dca22453, Dca22457, Dca22466, Dca22468, Dca22472, Dca22488, Dca225, Dca22500, Dca22515, Dca22517, Dca22524, Dca22526, Dca22527, Dca22528, Dca22532,
Dca22545, Dca22546, Dca22548, Dca22571, Dca22572, Dca22577, Dca22581, Dca22584, Dca22592, Dca22593, Dca226, Dca2260, Dca22601, Dca22607, Dca22608, Dca22609, Dca2262, Dca22630, Dca22636, Dca22640, Dca22642, Dca22649, Dca22660, Dca22667, Dca22687,
Dca22688, Dca22706, Dca22748, Dca22754, Dca22758, Dca22759, Dca22763, Dca22789, Dca22792, Dca22796, Dca22799, Dca2280, Dca22807, Dca22817, Dca22826, Dca22836, Dca22846, Dca22848, Dca22865, Dca22874, Dca22884, Dca22885, Dca22902, Dca22904, Dca22914,
Dca22920, Dca22937, Dca22954, Dca22956, Dca22967, Dca22972, Dca22973, Dca22985, Dca22991, Dca22994, Dca22995, Dca22998, Dca23000, Dca23007, Dca23010, Dca23020, Dca23026, Dca23034, Dca23037, Dca23039, Dca23041, Dca23042, Dca23043, Dca23051, Dca23052,
Dca23107, Dca23109, Dca23116, Dca23151, Dca23162, Dca23166, Dca23171, Dca23178, Dca23201, Dca23203, Dca2321, Dca23221, Dca23228, Dca23229, Dca23246, Dca23255, Dca23270, Dca23291, Dca23306, Dca23322, Dca23324, Dca23331, Dca23344, Dca23359, Dca23366,
Dca23370, Dca23374, Dca23383, Dca23387, Dca23394, Dca23395, Dca23398, Dca23399, Dca23402, Dca23409, Dca23413, Dca23424, Dca23440, Dca23444, Dca23451, Dca23457, Dca23460, Dca23461, Dca23464, Dca2348, Dca23484, Dca23489, Dca2349, Dca23493, Dca23495,
Dca23503, Dca23505, Dca23512, Dca23515, Dca23529, Dca23544, Dca23545, Dca2355, Dca23558, Dca2356, Dca23562, Dca23567, Dca23569, Dca23587, Dca23597, Dca23600, Dca23620, Dca23621, Dca23629, Dca2366, Dca23666, Dca23669, Dca23673, Dca23683, Dca23685,
Dca23714, Dca23721, Dca23728, Dca2373, Dca23730, Dca23738, Dca23746, Dca23756, Dca23757, Dca23769, Dca23770, Dca23792, Dca23795, Dca23817, Dca23820, Dca23821, Dca23824, Dca23833, Dca2385, Dca23860, Dca23871, Dca23877, Dca23889, Dca2391, Dca23913,
Dca23925, Dca23926, Dca23934, Dca23944, Dca23945, Dca23951, Dca23952, Dca2398, Dca23995, Dca23996, Dca240, Dca24000, Dca24010, Dca24013, Dca24015, Dca24032, Dca2404, Dca24041, Dca24048, Dca24058, Dca24069, Dca24080, Dca24081, Dca24082, Dca24083,
Dca24097, Dca24132, Dca24133, Dca24139, Dca24143, Dca24162, Dca24170, Dca24171, Dca24187, Dca2419, Dca24192, Dca2420, Dca24221, Dca24259, Dca24271, Dca24289, Dca24299, Dca24304, Dca24312, Dca24320, Dca24329, Dca2433, Dca24330, Dca24331, Dca24345,
Dca24352, Dca24366, Dca24393, Dca244, Dca24419, Dca24423, Dca24438, Dca24442, Dca24451, Dca24453, Dca24456, Dca24465, Dca2447, Dca24490, Dca24493, Dca24495, Dca24496, Dca24497, Dca24515, Dca24516, Dca24522, Dca24525, Dca24526, Dca24538, Dca2454,
Dca24544, Dca24549, Dca2455, Dca24552, Dca2456, Dca24562, Dca24564, Dca24565, Dca24569, Dca24574, Dca2458, Dca24593, Dca24600, Dca24604, Dca24610, Dca2462, Dca24620, Dca24644, Dca24646, Dca24647, Dca24649, Dca24651, Dca24653, Dca24662, Dca24674,
Dca24685, Dca24686, Dca24691, Dca24695, Dca24698, Dca247, Dca24700, Dca24710, Dca24716, Dca24726, Dca24727, Dca24728, Dca24729, Dca24732, Dca24734, Dca24736, Dca24746, Dca24750, Dca24753, Dca24754, Dca24760, Dca24761, Dca24767, Dca24771, Dca24777,
Dca24780, Dca24790, Dca24792, Dca24798, Dca248, Dca24800, Dca24803, Dca24821, Dca24823, Dca24825, Dca24828, Dca24831, Dca24833, Dca24834, Dca2484, Dca24845, Dca24853, Dca24872, Dca24884, Dca24886, Dca24897, Dca249, Dca24905, Dca24908, Dca24912,
Dca24916, Dca24923, Dca24937, Dca24938, Dca24942, Dca24952, Dca24961, Dca24978, Dca24985, Dca24990, Dca24992, Dca250, Dca25003, Dca25024, Dca25025, Dca25028, Dca25034, Dca25036, Dca25041, Dca25049, Dca25051, Dca25057, Dca25073, Dca25084, Dca25087,
Dca25095, Dca25104, Dca25108, Dca25110, Dca25111, Dca25117, Dca2512, Dca25125, Dca25130, Dca25134, Dca25136, Dca2515, Dca25154, Dca25160, Dca25164, Dca25166, Dca25169, Dca25172, Dca25178, Dca25185, Dca25191, Dca25205, Dca25210, Dca25214, Dca25216,
Dca25225, Dca25252, Dca25253, Dca25255, Dca25257, Dca25259, Dca2526, Dca25265, Dca25270, Dca25285, Dca25291, Dca25303, Dca25319, Dca25323, Dca25324, Dca25338, Dca25344, Dca25351, Dca25357, Dca25369, Dca25377, Dca25381, Dca25383, Dca2539, Dca25391,
Dca25400, Dca25404, Dca25407, Dca2541, Dca25428, Dca25459, Dca25469, Dca25478, Dca2549, Dca25492, Dca25499, Dca25506, Dca2551, Dca25515, Dca25533, Dca25539, Dca25540, Dca25541, Dca25548, Dca25552, Dca2556, Dca25560, Dca25572, Dca25573, Dca25574,
Dca25579, Dca25582, Dca25587, Dca25592, Dca25601, Dca25622, Dca25639, Dca25646, Dca25657, Dca25664, Dca25675, Dca25678, Dca25679, Dca25688, Dca25712, Dca25725, Dca2573, Dca25733, Dca25737, Dca25742, Dca25743, Dca25746, Dca2575, Dca25755, Dca25757,
Dca25763, Dca25766, Dca2577, Dca25776, Dca25782, Dca25798, Dca2580, Dca25800, Dca25801, Dca25805, Dca25810, Dca25817, Dca25824, Dca25831, Dca25849, Dca25853, Dca25856, Dca25862, Dca25874, Dca25875, Dca25888, Dca25897, Dca25915, Dca25926, Dca25938,
Dca25939, Dca25942, Dca25957, Dca25959, Dca25968, Dca25970, Dca25972, Dca25983, Dca25984, Dca25987, Dca26005, Dca26014, Dca26015, Dca26016, Dca26030, Dca26032, Dca26036, Dca26042, Dca26055, Dca26060, Dca26067, Dca2607, Dca26077, Dca2608, Dca26108,
Dca26115, Dca26124, Dca26137, Dca26147, Dca26148, Dca26155, Dca26160, Dca26165, Dca26168, Dca26170, Dca26180, Dca26187, Dca26197, Dca26203, Dca26205, Dca26234, Dca26245, Dca26246, Dca26247, Dca26250, Dca26253, Dca2626, Dca26271, Dca26272, Dca2628,
Dca26282, Dca26288, Dca26297, Dca26306, Dca26307, Dca26314, Dca26324, Dca26333, Dca26334, Dca26338, Dca26341, Dca26367, Dca26369, Dca26374, Dca26388, Dca26403, Dca26416, Dca26418, Dca26422, Dca26433, Dca26468, Dca26477, Dca26487, Dca26491, Dca26495,
Dca26499, Dca26512, Dca26515, Dca26524, Dca26547, Dca26551, Dca2657, Dca26572, Dca26581, Dca26583, Dca26591, Dca26592, Dca26597, Dca2660, Dca26617, Dca26618, Dca26623, Dca26639, Dca26654, Dca26662, Dca26665, Dca26682, Dca26683, Dca26706, Dca2671,
Dca26710, Dca26711, Dca2672, Dca26736, Dca26741, Dca26751, Dca26752, Dca26764, Dca2677, Dca26773, Dca26787, Dca26792, Dca26828, Dca2683, Dca26853, Dca26854, Dca26868, Dca26881, Dca2690, Dca26903, Dca26908, Dca26915, Dca26927, Dca26928, Dca26929,
Dca2695, Dca26950, Dca26951, Dca26955, Dca2696, Dca26969, Dca26970, Dca27006, Dca27009, Dca27013, Dca27016, Dca27045, Dca2705, Dca27059, Dca27060, Dca27064, Dca27077, Dca27086, Dca2710, Dca27101, Dca27110, Dca27123, Dca27125, Dca27141, Dca27144,
Dca27145, Dca2715, Dca27159, Dca27161, Dca27163, Dca27171, Dca27172, Dca27173, Dca27179, Dca27186, Dca27188, Dca27195, Dca27201, Dca27209, Dca27215, Dca27223, Dca27225, Dca27234, Dca27261, Dca27269, Dca27272, Dca27274, Dca27277, Dca27298, Dca27303,
Dca2731, Dca27314, Dca2732, Dca27324, Dca27327, Dca27344, Dca27347, Dca27362, Dca27363, Dca2737, Dca27382, Dca27383, Dca27394, Dca27400, Dca27414, Dca27417, Dca27421, Dca27428, Dca27433, Dca27435, Dca27436, Dca27438, Dca2744, Dca27442, Dca27447,
Dca27463, Dca27470, Dca27471, Dca27479, Dca27482, Dca27495, Dca27501, Dca27504, Dca27520, Dca27523, Dca27541, Dca2755, Dca27558, Dca27562, Dca27572, Dca27579, Dca27585, Dca2759, Dca27592, Dca27596, Dca27599, Dca27606, Dca27607, Dca2761, Dca27612,
Dca27614, Dca27627, Dca2763, Dca27638, Dca27642, Dca27650, Dca27654, Dca27672, Dca27684, Dca27686, Dca27687, Dca27688, Dca27693, Dca27697, Dca27715, Dca27732, Dca27740, Dca27742, Dca27744, Dca27748, Dca27749, Dca27770, Dca27777, Dca27786, Dca27789,
Dca27790, Dca27798, Dca27805, Dca27806, Dca27811, Dca27844, Dca27853, Dca27855, Dca27857, Dca27866, Dca27880, Dca27887, Dca2790, Dca27907, Dca27916, Dca2793, Dca27955, Dca27957, Dca27959, Dca27963, Dca27971, Dca27972, Dca27973, Dca27974, Dca27980,
Dca27993, Dca28005, Dca28010, Dca28014, Dca28018, Dca28022, Dca28043, Dca28053, Dca28060, Dca28070, Dca28075, Dca28076, Dca28099, Dca28101, Dca28131, Dca28133, Dca28149, Dca28157, Dca28177, Dca28178, Dca2818, Dca28180, Dca28181, Dca28186, Dca28205,
Dca28210, Dca28212, Dca28215, Dca28217, Dca2822, Dca28225, Dca28253, Dca28271, Dca28274, Dca28276, Dca28277, Dca28285, Dca28289, Dca28300, Dca28327, Dca28331, Dca28335, Dca28354, Dca28368, Dca28379, Dca28395, Dca28396, Dca28408, Dca28410, Dca28415,
Dca28418, Dca28420, Dca28422, Dca28464, Dca28466, Dca28467, Dca28479, Dca28498, Dca28499, Dca28500, Dca28502, Dca28507, Dca28524, Dca28532, Dca28547, Dca28557, Dca28565, Dca28571, Dca28572, Dca28576, Dca28579, Dca28583, Dca28584, Dca28589, Dca28591,
Dca28602, Dca28610, Dca28626, Dca28631, Dca28649, Dca28652, Dca28656, Dca28674, Dca28679, Dca28680, Dca28684, Dca2870, Dca28703, Dca28704, Dca28707, Dca28725, Dca28731, Dca28747, Dca28748, Dca28757, Dca28763, Dca2877, Dca28774, Dca28775, Dca28784,
Dca28785, Dca28807, Dca2881, Dca28814, Dca28817, Dca28818, Dca28824, Dca28831, Dca28836, Dca28838, Dca28839, Dca28861, Dca28863, Dca28866, Dca28870, Dca28876, Dca28878, Dca2889, Dca28894, Dca28902, Dca28909, Dca28910, Dca28919, Dca28932, Dca28935,
Dca28942, Dca28945, Dca28947, Dca28948, Dca28953, Dca28962, Dca28964, Dca28970, Dca28986, Dca2899, Dca2900, Dca29005, Dca29027, Dca29028, Dca2903, Dca29032, Dca29033, Dca29037, Dca29038, Dca29039, Dca2904, Dca29042, Dca29060, Dca29084, Dca29085

Regulon: Dca61162 targets
